Enzyme classification > EC_1 oxidoreductases > EC_1.1 oxidoreductase acting on CH-OH group of donor
Marchantia polymorpha, MapMan bin assignment (MapMan store resource 538)

Identifier: 50.1.1
Parent bin: Enzyme classification > EC_1 oxidoreductases

Genes assigned to this bin (33):
- mapoly0002s0292
- mapoly0003s0002
- mapoly0003s0005
- mapoly0004s0063
- mapoly0004s0064
- mapoly0004s0065
- mapoly0004s0160
- mapoly0013s0046
- mapoly0023s0043
- mapoly0028s0051
- mapoly0032s0157
- mapoly0032s0158
- mapoly0032s0159
- mapoly0032s0162
- mapoly0038s0007
- mapoly0045s0021
- mapoly0047s0072
- mapoly0047s0074
- mapoly0050s0130
- mapoly0059s0030
- mapoly0073s0084
- mapoly0086s0062
- mapoly0088s0027
- mapoly0094s0055
- mapoly0111s0050
- mapoly0112s0021
- mapoly0113s0012
- mapoly0117s0007
- mapoly0134s0019
- mapoly0146s0004
- mapoly0147s0021
- mapoly0218s0007
- mapoly0517s0001
